Phylloquinone biosynthesis

Organism: Oryza australiensis
Source: Plant Reactome R-OAU-1119498; GO: phylloquinone biosynthetic process (GO:0042372)

Inferred computationally, by protein orthology, from the curated rice pathway; names of forms and residue numbers follow that pathway's proteins.

Parent pathway: Cofactor biosyntheses

Steps (the source gives no order):

(1) isochorismate synthase, plastid
Inputs: CRSM
Outputs: isochorismate
Location: plastid stroma
Catalysed by: Homologues of isochorismate synthase 1 (LOC_OS09G19734.1), isochorismate synthase activity (EC 5.4.4.2)
Where:
  CRSM = chorismic acid
  isochorismate = isochorismic acid
  Homologues of isochorismate synthase 1 (LOC_OS09G19734.1) = any of AuLcomp13964_c0_seq1, AuLcomp13964_c0_seq2

(2) 4-(2'-carboxyphenyl)-4-oxobutyryl-CoA->coenzyme A+1,4-dihydroxy-2-naphthoate
Inputs: 4-(2'-carboxyphenyl)-4-oxobutyryl-CoA [cytoplasm]
Outputs: CoA-SH [plastid stroma] + 1,4-dihydroxy-2-naphthoate [plastid stroma]
Catalysed by: Homologues of enoyl-CoA hydratase/isomerase family protein (LOC_OS01G47350.1) [plastid stroma]
Where:
  CoA-SH = coenzyme A(4-)
  1,4-dihydroxy-2-naphthoate = 1,4-dihydroxy-2-naphthoic acid
  Homologues of enoyl-CoA hydratase/isomerase family protein (LOC_OS01G47350.1) = any of AuLcomp35887_c0_seq1, AuLcomp35905_c0_seq1

Members (4): AuLcomp13964_c0_seq1, AuLcomp13964_c0_seq2, AuLcomp35887_c0_seq1, AuLcomp35905_c0_seq1